Gluconeogenesis in Basfia succiniciproducens JF4016

Genome GCF_011455875.1 (Gammaproteobacteria); 3 of 6 orthologous groups present.

- PckA, Phosphoenolpyruvate carboxykinase, ATP-dependent (COG1866; EC 4.1.1.49): A4G13_RS08445 (WP_090655817.1, 538 aa)
  oxaloacetate + ATP = phosphoenolpyruvate + ADP + CO2
- Fbp, Fructose-1,6-bisphosphatase (COG0158; EC 3.1.3.11): A4G13_RS05530 (WP_011200783.1, 335 aa)
  beta-D-fructose 1,6-bisphosphate + H2O = beta-D-fructose 6-phosphate + phosphate
- SuhB, Archaeal fructose-1,6-bisphosphatase (COG0483; EC 3.1.3.11): A4G13_RS05975 (WP_090655054.1, 267 aa)
  beta-D-fructose 1,6-bisphosphate + H2O = beta-D-fructose 6-phosphate + phosphate
Not found in this genome: PpsA (COG0574), PckG (COG1274), FbpC (COG3855)
